Organism: Triticum turgidum
Source: MapMan bin assignment (PLAZA 5.0)

Monogalactosyldiacylglycerol lipase (1):
TRITD2Av1G218650

Cytosolic chaperone (3):
TRITD1Bv1G187540, TRITD1Av1G198060, TRITD3Bv1G162500

Organellar chaperone (4):
TRITD4Bv1G203570, TRITD5Av1G254880, TRITD6Av1G052510, TRITD6Bv1G064280

MapMan bin: External stimuli response > temperature > heat response
Identifier: 26.4.2
Parent bin: External stimuli response > temperature
Child terms with annotated genes: External stimuli response > temperature > heat response > monogalactosyldiacylglycerol lipase (HIL1) (1); External stimuli response > temperature > heat response > cytosolic chaperone (Hsp101) (3); External stimuli response > temperature > heat response > organellar chaperone (Clp-p/Clp-m) (4)
